Protein glycosylation in Trichoderma gamsii

Class: Protein modification. Proteins placed by automatic annotation (unreviewed entries).

Member: UDP-N-acetylglucosamine--dolichyl-phosphate N-acetylglucosaminephosphotransferase (EC 2.7.8.15). Genes: TGAM01_v207492 (A0A2P4ZGY8)
  a di-trans,poly-cis-dolichyl phosphate + UDP-N-acetyl-alpha-D-glucosamine = an N-acetyl-alpha-D-glucosaminyl-diphospho-di-trans,poly-cis-dolichol + UMP [RHEA:13289]
Member: dolichyldiphosphatase (EC 3.6.1.43). Genes: TGAM01_v200629 (A0A0W7VEE3)
  a di-trans,poly-cis-dolichyl diphosphate + H2O = a di-trans,poly-cis-dolichyl phosphate + phosphate + H(+) [RHEA:14385]
Member: dolichyl-phosphate-mannose--protein mannosyltransferase (EC 2.4.1.109). Genes: TGAM01_v202310 (A0A0W7VJM0), TGAM01_v207189 (A0A2P4ZHV1)
  a di-trans,poly-cis-dolichyl beta-D-mannosyl phosphate + L-seryl-[protein] = 3-O-(alpha-D-mannosyl)-L-seryl-[protein] + a di-trans,poly-cis-dolichyl phosphate + H(+) [RHEA:17377]
  a di-trans,poly-cis-dolichyl beta-D-mannosyl phosphate + L-threonyl-[protein] = 3-O-(alpha-D-mannosyl)-L-threonyl-[protein] + a di-trans,poly-cis-dolichyl phosphate + H(+) [RHEA:53396]
Member: dolichyl-phosphate beta-D-mannosyltransferase (EC 2.4.1.83). Genes: TGAM01_v205170 (A0A0W7VVK6)
  a di-trans,poly-cis-dolichyl phosphate + GDP-alpha-D-mannose = a di-trans,poly-cis-dolichyl beta-D-mannosyl phosphate + GDP [RHEA:21184]
Member: dolichyl-diphosphooligosaccharide--protein glycotransferase (EC 2.4.99.18). Genes: TGAM01_v203737 (A0A2P4ZST1)
  a di-trans,poly-cis-dolichyl diphosphooligosaccharide + L-asparaginyl-[protein] = N(4)-(oligosaccharide-(1->4)-N-acetyl-beta-D-glucosaminyl-(1->4)-N-acetyl-beta-D-glucosaminyl)-L-asparaginyl-[protein] + a di-trans,poly-cis-dolichyl diphosphate + H(+) [RHEA:22980]
Member: GDP-Man:Man1GlcNAc2-PP-dolichol alpha-1,3-mannosyltransferase (EC 2.4.1.132); GDP-Man:Man2GlcNAc2-PP-dolichol alpha-1,6-mannosyltransferase (EC 2.4.1.257). Genes: TGAM01_v208228 (A0A2P4ZFD2)
  a beta-D-Man-(1->4)-beta-D-GlcNAc-(1->4)-alpha-D-GlcNAc-diphospho-di-trans,poly-cis-dolichol + GDP-alpha-D-mannose = an alpha-D-Man-(1->3)-beta-D-Man-(1->4)-beta-D-GlcNAc-(1->4)-alpha-D-GlcNAc-diphospho-di-trans,poly-cis-dolichol + GDP + H(+) [RHEA:29515]
  an alpha-D-Man-(1->3)-beta-D-Man-(1->4)-beta-D-GlcNAc-(1->4)-alpha-D-GlcNAc-diphospho-di-trans,poly-cis-dolichol + GDP-alpha-D-mannose = an alpha-D-Man-(1->3)-[alpha-D-Man-(1->6)]-beta-D-Man-(1->4)-beta-D-GlcNAc-(1->4)-alpha-D-GlcNAc-diphospho-di-trans,poly-cis-dolichol + GDP + H(+) [RHEA:29519]
Member: GDP-Man:Man3GlcNAc2-PP-dolichol alpha-1,2-mannosyltransferase (EC 2.4.1.131). Genes: TGAM01_v204981 (A0A2P4ZP40)
  an alpha-D-Man-(1->3)-[alpha-D-Man-(1->6)]-beta-D-Man-(1->4)-beta-D-GlcNAc-(1->4)-alpha-D-GlcNAc-diphospho-di-trans,poly-cis-dolichol + 2 GDP-alpha-D-mannose = an alpha-D-Man-(1->2)-alpha-D-Man-(1->2)-alpha-D-Man-(1->3)-[alpha-D-Man-(1->6)]-beta-D-Man-(1->4)-beta-D-GlcNAc-(1->4)-alpha-D-GlcNAc-diphospho-di-trans,poly-cis-dolichol + 2 GDP + 2 H(+) [RHEA:29523]
Member: dolichyl-P-Man:Man5GlcNAc2-PP-dolichol alpha-1,3-mannosyltransferase (EC 2.4.1.258). Genes: TGAM01_v204033 (A0A2P4ZS30)
  an alpha-D-Man-(1->2)-alpha-D-Man-(1->2)-alpha-D-Man-(1->3)-[alpha-D-Man-(1->6)]-beta-D-Man-(1->4)-beta-D-GlcNAc-(1->4)-alpha-D-GlcNAc-diphospho-di-trans,poly-cis-dolichol + a di-trans,poly-cis-dolichyl beta-D-mannosyl phosphate = an alpha-D-Man-(1->2)-alpha-D-Man-(1->2)-alpha-D-Man-(1->3)-[alpha-D-Man-(1->3)-alpha-D-Man-(1->6)]-beta-D-Man-(1->4)-beta-D-GlcNAc-(1->4)-alpha-D-GlcNAc-diphospho-di-trans,poly-cis-dolichol + a di-trans,poly-cis-dolichyl phosphate + H(+) [RHEA:29527]
Member: dolichyl-P-Man:Man7GlcNAc2-PP-dolichol alpha-1,6-mannosyltransferase (EC 2.4.1.260). Genes: TGAM01_v209517 (A0A2P4ZBF4)
  an alpha-D-Man-(1->2)-alpha-D-Man-(1->2)-alpha-D-Man-(1->3)-[alpha-D-Man-(1->2)-alpha-D-Man-(1->3)-alpha-D-Man-(1->6)]-beta-D-Man-(1->4)-beta-D-GlcNAc-(1->4)-alpha-D-GlcNAc-diphospho-di-trans,poly-cis-dolichol + a di-trans,poly-cis-dolichyl beta-D-mannosyl phosphate = an alpha-D-Man-(1->2)-alpha-D-Man-(1->2)-alpha-D-Man-(1->3)-[alpha-D-Man-(1->2)-alpha-D-Man-(1->3)-[alpha-D-Man-(1->6)]-alpha-D-Man-(1->6)]-beta-D-Man-(1->4)-beta-D-GlcNAc-(1->4)-alpha-D-GlcNAc-diphospho-di-trans,poly-cis-dolichol + a di-trans,poly-cis-dolichyl phosphate + H(+) [RHEA:29535]
Member: dolichyl-P-Glc:Glc2Man9GlcNAc2-PP-dolichol alpha-1,2-glucosyltransferase (EC 2.4.1.256). Genes: TGAM01_v204071 (A0A2P4ZS42)
  an alpha-D-Glc-(1->3)-alpha-D-Glc-(1->3)-alpha-D-Man-(1->2)-alpha-D-Man-(1->2)-alpha-D-Man-(1->3)-[alpha-D-Man-(1->2)-alpha-D-Man-(1->3)-[alpha-D-Man-(1->2)-alpha-D-Man-(1->6)]-alpha-D-Man-(1->6)]-beta-D-Man-(1->4)-beta-D-GlcNAc-(1->4)-alpha-D-GlcNAc-diphospho-di-trans,poly-cis-dolichol + a di-trans,poly-cis-dolichyl beta-D-glucosyl phosphate = a alpha-D-Glc-(1->2)-alpha-D-Glc-(1->3)-alpha-D-Glc-(1->3)-alpha-D-Man-(1->2)-alpha-D-Man-(1->2)-alpha-D-Man-(1->3)-[alpha-D-Man-(1->2)-alpha-D-Man-(1->3)-[alpha-D-Man-(1->2)-alpha-D-Man-(1->6)]-alpha-D-Man-(1->6)]-beta-D-Man-(1->4)-beta-D-GlcNAc-(1->4)-alpha-D-GlcNAc-diphospho-di-trans,poly-cis-dolichol + a di-trans,poly-cis-dolichyl phosphate + H(+) [RHEA:29543]
Member: dolichyl-P-Glc:Glc1Man9GlcNAc2-PP-dolichol alpha-1,3-glucosyltransferase (EC 2.4.1.265). Genes: TGAM01_v210301 (A0A2P4Z919)
  an alpha-D-Glc-(1->3)-alpha-D-Man-(1->2)-alpha-D-Man-(1->2)-alpha-D-Man-(1->3)-[alpha-D-Man-(1->2)-alpha-D-Man-(1->3)-[alpha-D-Man-(1->2)-alpha-D-Man-(1->6)]-alpha-D-Man-(1->6)]-beta-D-Man-(1->4)-beta-D-GlcNAc-(1->4)-alpha-D-GlcNAc-diphospho-di-trans,poly-cis-dolichol + a di-trans,poly-cis-dolichyl beta-D-glucosyl phosphate = an alpha-D-Glc-(1->3)-alpha-D-Glc-(1->3)-alpha-D-Man-(1->2)-alpha-D-Man-(1->2)-alpha-D-Man-(1->3)-[alpha-D-Man-(1->2)-alpha-D-Man-(1->3)-[alpha-D-Man-(1->2)-alpha-D-Man-(1->6)]-alpha-D-Man-(1->6)]-beta-D-Man-(1->4)-beta-D-GlcNAc-(1->4)-alpha-D-GlcNAc-diphospho-di-trans,poly-cis-dolichol + a di-trans,poly-cis-dolichyl phosphate + H(+) [RHEA:31307]
Member: ditrans,polycis-polyprenyl diphosphate synthase [(2E,6E)-farnesyl diphosphate specific] (EC 2.5.1.87). Genes: TGAM01_v209505 (A0A2P4ZBH5)
  n isopentenyl diphosphate + (2E,6E)-farnesyl diphosphate = a di-trans,poly-cis-polyprenyl diphosphate + n diphosphate [RHEA:53008]
Member: dolichyl-phosphate-mannose--protein mannosyltransferase (EC 2.4.1.109). Genes: TGAM01_v210426 (A0A2P4Z8Y3)
  a di-trans,poly-cis-dolichyl beta-D-mannosyl phosphate + L-threonyl-[protein] = 3-O-(alpha-D-mannosyl)-L-threonyl-[protein] + a di-trans,poly-cis-dolichyl phosphate + H(+) [RHEA:53396]
  a di-trans,poly-cis-dolichyl beta-D-mannosyl phosphate + L-seryl-[protein] = 3-O-(alpha-D-mannosyl)-L-seryl-[protein] + a di-trans,poly-cis-dolichyl phosphate + H(+) [RHEA:17377]
Member: mannosyl-oligosaccharide 1,2-alpha-mannosidase (EC 3.2.1.113). Genes: TGAM01_v210712 (A0A2P4Z809), TGAM01_v207194 (A0A2P4ZHU2)
  N(4)-(alpha-D-Man-(1->2)-alpha-D-Man-(1->2)-alpha-D-Man-(1->3)-[alpha-D-Man-(1->3)-[alpha-D-Man-(1->2)-alpha-D-Man-(1->6)]-alpha-D-Man-(1->6)]-beta-D-Man-(1->4)-beta-D-GlcNAc-(1->4)-beta-D-GlcNAc)-L-asparaginyl-[protein] (N-glucan mannose isomer 8A1,2,3B1,3) + 3 H2O = N(4)-(alpha-D-Man-(1->3)-[alpha-D-Man-(1->3)-[alpha-D-Man-(1->6)]-alpha-D-Man-(1->6)]-beta-D-Man-(1->4)-beta-D-GlcNAc-(1->4)-beta-D-GlcNAc)-L-asparaginyl-[protein] (N-glucan mannose isomer 5A1,2) + 3 beta-D-mannose [RHEA:56028]
  N(4)-(alpha-D-Man-(1->2)-alpha-D-Man-(1->2)-alpha-D-Man-(1->3)-[alpha-D-Man-(1->2)-alpha-D-Man-(1->3)-[alpha-D-Man-(1->2)-alpha-D-Man-(1->6)]-alpha-D-Man-(1->6)]-beta-D-Man-(1->4)-beta-D-GlcNAc-(1->4)-beta-D-GlcNAc)-L-asparaginyl-[protein] (N-glucan mannose isomer 9A1,2,3B1,2,3) + 4 H2O = N(4)-(alpha-D-Man-(1->3)-[alpha-D-Man-(1->3)-[alpha-D-Man-(1->6)]-alpha-D-Man-(1->6)]-beta-D-Man-(1->4)-beta-D-GlcNAc-(1->4)-beta-D-GlcNAc)-L-asparaginyl-[protein] (N-glucan mannose isomer 5A1,2) + 4 beta-D-mannose [RHEA:56008]
Member: polyprenal reductase (EC 1.3.1.94). Genes: TGAM01_v210655 (A0A2P4Z871)
  a di-trans,poly-cis-dolichal + NADP(+) = a di-trans,poly-cis-polyprenal + NADPH + H(+) [RHEA:80727]
Other members. Genes: TGAM01_v203219 (A0A0W7VTF6), TGAM01_v209112 (A0A0W7VZN8), TGAM01_v201035 (A0A2K0SZ95), TGAM01_v211131 (A0A2P4Z6U1), TGAM01_v210169 (A0A2P4Z9L0), TGAM01_v208841 (A0A2P4ZDJ4), TGAM01_v206707 (A0A2P4ZJE0), TGAM01_v206234 (A0A2P4ZKC2), TGAM01_v206158 (A0A2P4ZLA1), TGAM01_v205530 (A0A2P4ZMY1), TGAM01_v204881 (A0A2P4ZQ19), TGAM01_v202911 (A0A2P4ZVV2), TGAM01_v200904 (A0A2P5A1Q3), TGAM01_v200136 (A0A2P5A2F3), TGAM01_v200540 (A0A2P5A3J6)
